Arsenic uptake and detoxification

Organism: Saccharum spontaneum
Source: Plant Reactome R-SSP-9618218; GO: arsenate ion transmembrane transport (GO:1901684)

Inferred computationally, by protein orthology, from the curated rice pathway; names of forms and residue numbers follow that pathway's proteins.

Part of: Response to heavy metals

Steps (the source gives no order; links and order are inferred where one step's product is used by another):

(1) Arsenate import by PT8
Inputs: arsenate [extracellular region]
Outputs: arsenate [cytosol]
Catalysed by: Homologues of PT8 [plasma membrane], arsenate ion transmembrane transporter activity
Where:
  arsenate = arsenic acid
  Homologues of PT8 = any of Sspon.01G0018800-1T, Sspon.01G0018800-2B, Sspon.01G0002890-2P
Leads to: step 3

(2) Arsenate import by PT4
Inputs: arsenate [extracellular region]
Outputs: arsenate [cytosol]
Catalysed by: Homologues of PHT1;4 [plasma membrane], arsenate ion transmembrane transporter activity
Where:
  Homologues of PHT1;4 = any of Sspon.05G0013960-3P, Sspon.05G0013960-3C, Sspon.05G0038570-1D, Sspon.05G0014020-1A
Leads to: step 3

(3) Conversion of As(V) to As(III)
Inputs: arsenate + GSH
Outputs: GSSG + arsenite(3-)
Compartment: cytosol
Catalysed by: Homologues of HAC1;1, arsenate reductase (glutaredoxin) activity (EC 1.20.4.1)
Where:
  GSH = glutathionate(1-)
  GSSG = glutathione disulfide(2-)
  Homologues of HAC1;1 = any of Sspon.05G0013570-1P, Sspon.04G0021130-1A, Sspon.04G0021130-2B
Leads to: step 4

(4) Arsenite export Lsi2
Inputs: arsenite(3-) [cytosol]
Outputs: arsenite(3-) [extracellular region]
Catalysed by: Homologues of Lsi2 [plasma membrane], arsenite transmembrane transporter activity
Where:
  Homologues of Lsi2 = any of Sspon.01G0000410-1A, Sspon.01G0000410-2C
Leads to: step 5, step 6

(5) Arsenite import by aquaporins
Inputs: arsenite(3-) [extracellular region]
Outputs: arsenite(3-) [cytosol]
Catalysed by: Aquaporins [plasma membrane], arsenite transmembrane transporter activity
Where:
  Aquaporins = any of Sspon.04G0014630-4D, Homologues of NIP2;2, Sspon.01G0021260-2B, Homologues of NIP3;2, Homologues of NIP3;3, Homologues of PIP2;4, Homologues of PIP2;7
  Homologues of NIP2;2 = any of Sspon.04G0003500-1P, Sspon.04G0003500-6P, Sspon.04G0003500-5P
  Homologues of NIP3;2 = any of Sspon.06G0023910-1B, Sspon.06G0023910-3D, Sspon.06G0030530-1C, Sspon.06G0023910-1P
  Homologues of NIP3;3 = any of Sspon.06G0023910-1B, Sspon.06G0023910-3D, Sspon.06G0030530-1C
  Homologues of PIP2;4 = any of Sspon.02G0019410-3P, Sspon.02G0019410-1A, Sspon.02G0019410-4P, Sspon.02G0019410-3D, Sspon.02G0019410-1P, Sspon.02G0019410-2P, Sspon.02G0019410-2C
  Homologues of PIP2;7 = any of Sspon.02G0008960-3C, Sspon.02G0008960-2B
Leads to: step 4

(6) Arsenite import by NRAMP1
Inputs: arsenite(3-) [extracellular region]
Outputs: arsenite(3-) [cytosol]
Catalysed by: Homologues of NRAMP1 [plasma membrane], arsenite transmembrane transporter activity
Where:
  Homologues of NRAMP1 = any of Sspon.02G0057810-1D, Sspon.02G0021260-1A
Leads to: step 4

(7) DMAA import
Inputs: DMAA [extracellular region]
Outputs: DMAA [cytosol]
Catalysed by: Sspon.04G0003500-4P [plasma membrane], obsolete inorganic molecular entity transmembrane transporter activity
Where:
  DMAA = dimethylarsinic acid

(8) MMAA import
Inputs: MMAA [extracellular region]
Outputs: MMAA [cytosol]
Where:
  MMAA = methylarsonic acid

(9) Sequesteration of As(III)
Inputs: As(III)-PC [cytosol]
Outputs: As(III)-PC [plant-type vacuole]
Catalysed by: Homologues of ABCC1 [plant-type vacuole membrane], ATPase-coupled arsenite transmembrane transporter activity (EC 7.3.2.7)
Where:
  As(III)-PC = complex of GSH, arsenite(3-)
  Homologues of ABCC1 = any of Sspon.05G0002830-2D, Sspon.05G0002830-1P

Participating genes (35): Sspon.01G0000410-1A, Sspon.01G0000410-2C, Sspon.01G0002890-2P, Sspon.01G0018800-1T, Sspon.01G0018800-2B, Sspon.01G0021260-2B, Sspon.02G0008960-2B, Sspon.02G0008960-3C, Sspon.02G0019410-1A, Sspon.02G0019410-1P, Sspon.02G0019410-2C, Sspon.02G0019410-2P, Sspon.02G0019410-3D, Sspon.02G0019410-3P, Sspon.02G0019410-4P, Sspon.02G0021260-1A, Sspon.02G0057810-1D, Sspon.04G0003500-1P, Sspon.04G0003500-4P, Sspon.04G0003500-5P, Sspon.04G0003500-6P, Sspon.04G0014630-4D, Sspon.04G0021130-1A, Sspon.04G0021130-2B, Sspon.05G0002830-1P, Sspon.05G0002830-2D, Sspon.05G0013570-1P, Sspon.05G0013960-3C, Sspon.05G0013960-3P, Sspon.05G0014020-1A, Sspon.05G0038570-1D, Sspon.06G0023910-1B, Sspon.06G0023910-1P, Sspon.06G0023910-3D, Sspon.06G0030530-1C